# Photosynthesis > calvin cycle > ribulose-1,5-bisphosphat carboxylase/oxygenase (RuBisCo) activity

Organism: Aquilegia oxysepala
Source: MapMan bin assignment (PLAZA 5.0)

Photosynthesis > calvin cycle > ribulose-1,5-bisphosphat carboxylase/oxygenase (RuBisCo) activity > RuBisCo heterodimer (3):
Aqoxy3G00296 Aqoxy3G00297 Aqoxy7G03027

Photosynthesis > calvin cycle > ribulose-1,5-bisphosphat carboxylase/oxygenase (RuBisCo) activity > RuBisCo assembly (11):
Aqoxy1G01179, Aqoxy1G01430, Aqoxy1G03011, Aqoxy2G00137, Aqoxy2G01794, Aqoxy3G00586_Aqoxy3G00587, Aqoxy3G02564, Aqoxy5G00261, Aqoxy7G00868, Aqoxy7G02181, Aqoxy7G03904

Photosynthesis > calvin cycle > ribulose-1,5-bisphosphat carboxylase/oxygenase (RuBisCo) activity > RuBisCo regulation (6):
Aqoxy5G01766, Aqoxy2G02306, Aqoxy3G03473, Aqoxy1G00872, Aqoxy3G01325, Aqoxy2G01378

Identifier: 1.2.1
Parent bin: Photosynthesis > calvin cycle
Child terms with annotated genes: Photosynthesis > calvin cycle > ribulose-1,5-bisphosphat carboxylase/oxygenase (RuBisCo) activity > RuBisCo heterodimer (3); Photosynthesis > calvin cycle > ribulose-1,5-bisphosphat carboxylase/oxygenase (RuBisCo) activity > RuBisCo assembly (11); Photosynthesis > calvin cycle > ribulose-1,5-bisphosphat carboxylase/oxygenase (RuBisCo) activity > RuBisCo regulation (6)
